Peptidoglycan biosynthesis in Mycobacterium asiaticum

Class: Cell wall biogenesis. Proteins placed by automatic annotation (unreviewed entries).

Member: UDP-N-acetylmuramate dehydrogenase (EC 1.3.1.98). Genes: murB (A5636_15110, A0A1A3ML61)
  UDP-N-acetyl-alpha-D-muramate + NADP(+) = UDP-N-acetyl-3-O-(1-carboxyvinyl)-alpha-D-glucosamine + NADPH + H(+) [RHEA:12248]
Member: glutamate racemase (EC 5.1.1.3). Genes: murI (A5636_11535, A0A1A3MWU5)
  L-glutamate = D-glutamate [RHEA:12813]
Member: UDP-N-acetylmuramoyl-L-alanine--D-glutamate ligase (EC 6.3.2.9). Genes: murD (A5636_24350, A0A1A3N4J2)
  UDP-N-acetyl-alpha-D-muramoyl-L-alanine + D-glutamate + ATP = UDP-N-acetyl-alpha-D-muramoyl-L-alanyl-D-glutamate + ADP + phosphate + H(+) [RHEA:16429]
Member: UDP-N-acetylglucosamine 1-carboxyvinyltransferase (EC 2.5.1.7). Genes: murA (A5636_11430, A0A1A3MU58)
  phosphoenolpyruvate + UDP-N-acetyl-alpha-D-glucosamine = UDP-N-acetyl-3-O-(1-carboxyvinyl)-alpha-D-glucosamine + phosphate [RHEA:18681]
Member: UDP-N-acetylmuramate--L-alanine ligase (EC 6.3.2.8). Genes: murC (A5636_24365, A0A1A3N6X5)
  UDP-N-acetyl-alpha-D-muramate + L-alanine + ATP = UDP-N-acetyl-alpha-D-muramoyl-L-alanine + ADP + phosphate + H(+) [RHEA:23372]
Member: UDP-N-acetylmuramoyl-L-alanyl-D-glutamate--2,6-diaminopimelate ligase (EC 6.3.2.13). Genes: murE (A5636_24335, A0A1A3N3T8)
  UDP-N-acetyl-alpha-D-muramoyl-L-alanyl-D-glutamate + meso-2,6-diaminopimelate + ATP = UDP-N-acetyl-alpha-D-muramoyl-L-alanyl-gamma-D-glutamyl-meso-2,6-diaminopimelate + ADP + phosphate + H(+) [RHEA:23676]
Member: peptidoglycan glycosyltransferase (EC 2.4.99.28). Genes: A5636_24355 (A0A1A3N8M1)
  [GlcNAc-(1->4)-Mur2Ac(oyl-L-Ala-gamma-D-Glu-L-Lys-D-Ala-D-Ala)](n)-di-trans,octa-cis-undecaprenyl diphosphate + beta-D-GlcNAc-(1->4)-Mur2Ac(oyl-L-Ala-gamma-D-Glu-L-Lys-D-Ala-D-Ala)-di-trans,octa-cis-undecaprenyl diphosphate = [GlcNAc-(1->4)-Mur2Ac(oyl-L-Ala-gamma-D-Glu-L-Lys-D-Ala-D-Ala)](n+1)-di-trans,octa-cis-undecaprenyl diphosphate + di-trans,octa-cis-undecaprenyl diphosphate + H(+) [RHEA:23708]
Member: UDP-N-acetylmuramoyl-tripeptide--D-alanyl-D-alanine ligase (EC 6.3.2.10). Genes: murF (A5636_24340, A0A1A3N6N8)
  D-alanyl-D-alanine + UDP-N-acetyl-alpha-D-muramoyl-L-alanyl-gamma-D-glutamyl-meso-2,6-diaminopimelate + ATP = UDP-N-acetyl-alpha-D-muramoyl-L-alanyl-gamma-D-glutamyl-meso-2,6-diaminopimeloyl-D-alanyl-D-alanine + ADP + phosphate + H(+) [RHEA:28374]
Member: phospho-N-acetylmuramoyl-pentapeptide-transferase (EC 2.7.8.13). Genes: mraY (A5636_24345, A0A1A3N5V7)
  UDP-N-acetyl-alpha-D-muramoyl-L-alanyl-gamma-D-glutamyl-meso-2,6-diaminopimeloyl-D-alanyl-D-alanine + di-trans,octa-cis-undecaprenyl phosphate = di-trans,octa-cis-undecaprenyl diphospho-N-acetyl-alpha-D-muramoyl-L-alanyl-D-glutamyl-meso-2,6-diaminopimeloyl-D-alanyl-D-alanine + UMP [RHEA:28386]
Member: undecaprenyldiphospho-muramoylpentapeptide beta-N-acetylglucosaminyltransferase (EC 2.4.1.227). Genes: murG (A5636_24360, A0A1A3N3K6)
  di-trans,octa-cis-undecaprenyl diphospho-N-acetyl-alpha-D-muramoyl-L-alanyl-D-glutamyl-meso-2,6-diaminopimeloyl-D-alanyl-D-alanine + UDP-N-acetyl-alpha-D-glucosamine = di-trans,octa-cis-undecaprenyl diphospho-[N-acetyl-alpha-D-glucosaminyl-(1->4)]-N-acetyl-alpha-D-muramoyl-L-alanyl-D-glutamyl-meso-2,6-diaminopimeloyl-D-alanyl-D-alanine + UDP + H(+) [RHEA:31227]
Member: lipid II isoglutaminyl synthase (glutamine-hydrolyzing) (EC 6.3.5.13); glutaminase (EC 3.5.1.2). Genes: gatD (A5636_16805, A0A1A3NDE7)
  beta-D-GlcNAc-(1->4)-Mur2Ac(oyl-L-Ala-gamma-D-Glu-L-Lys-D-Ala-D-Ala)-di-trans,octa-cis-undecaprenyl diphosphate + L-glutamine + ATP + H2O = beta-D-GlcNAc-(1->4)-Mur2Ac(oyl-L-Ala-D-isoglutaminyl-L-Lys-D-Ala-D-Ala)-di-trans,octa-cis-undecaprenyl diphosphate + L-glutamate + ADP + phosphate + H(+) [RHEA:57928]
  L-glutamine + H2O = L-glutamate + NH4(+) [RHEA:15889]
Member: lipid II isoglutaminyl synthase (glutamine-hydrolyzing) (EC 6.3.5.13). Genes: murT (A5636_16800, A0A1A3NIB2)
  beta-D-GlcNAc-(1->4)-Mur2Ac(oyl-L-Ala-gamma-D-Glu-L-Lys-D-Ala-D-Ala)-di-trans,octa-cis-undecaprenyl diphosphate + L-glutamine + ATP + H2O = beta-D-GlcNAc-(1->4)-Mur2Ac(oyl-L-Ala-D-isoglutaminyl-L-Lys-D-Ala-D-Ala)-di-trans,octa-cis-undecaprenyl diphosphate + L-glutamate + ADP + phosphate + H(+) [RHEA:57928]
  beta-D-GlcNAc-(1->4)-Mur2Ac(oyl-L-Ala-gamma-D-Glu-L-Lys-D-Ala-D-Ala)-di-trans,octa-cis-undecaprenyl diphosphate + ATP = beta-D-GlcNAc-(1->4)-Mur2Ac(oyl-L-Ala-gamma-D-O-P-Glu-L-Lys-D-Ala-D-Ala)-di-trans,octa-cis-undecaprenyl diphosphate + ADP [RHEA:59488]
  beta-D-GlcNAc-(1->4)-Mur2Ac(oyl-L-Ala-gamma-D-O-P-Glu-L-Lys-D-Ala-D-Ala)-di-trans,octa-cis-undecaprenyl diphosphate + NH4(+) = beta-D-GlcNAc-(1->4)-Mur2Ac(oyl-L-Ala-D-isoglutaminyl-L-Lys-D-Ala-D-Ala)-di-trans,octa-cis-undecaprenyl diphosphate + phosphate + H(+) [RHEA:57932]
Other members. Genes: A5636_13025 (A0A1A3MPK8), A5636_15105 (A0A1A3MR66), A5636_01105 (A0A1A3MZI8), A5636_00345 (A0A1A3N669), A5636_23270 (A0A1A3N763), A5636_22565 (A0A1A3N946), A5636_22570 (A0A1A3NB52)
